Other types of O-glycan biosynthesis - Homoserinimonas hongtaonis
KEGG pathway salc00514
Organism: Homoserinimonas hongtaonis (Prokaryotes > Bacteria > Actinomycetota > Homoserinimonas)
Genes are placed on KEGG's reference pathway by orthology. The organism may not use every step.
Class: Metabolism > Glycan biosynthesis and metabolism

[Reactions]
- Dolichyl phosphate D-mannose + [Protein]-L-serine <=> Dolichyl phosphate + G13027 (R07620, EC 2.4.1.109). Catalysed by dolichyl-phosphate-mannose-protein mannosyltransferase: C2138_10005.
